# Mucin type O-glycan biosynthesis - Oreochromis niloticus (Nile tilapia)
KEGG pathway onl00512
Organism: Oreochromis niloticus (Nile tilapia) (Eukaryotes > Animals > Fishes > other Teleostei)
Derived from the reference map by orthology, which does not show that the pathway is active here.
Class: Metabolism > Glycan biosynthesis and metabolism

## O-glycan biosynthesis, mucin type core (module M00056, partly present)
1) [Protein]-L-serine + UDP-N-acetyl-D-galactosamine => Tn antigen. UDP-N-acetyl-D-galactosamine + [Protein]-L-serine <=> UDP + Tn antigen (R05907, EC 2.4.1.41). Catalysed by polypeptide N-acetylgalactosaminyltransferase: 100689846, 100689932, 100690199, 100690467, 100690741, galnt11 (100692757), galnt18b (100693421), galnt12 (100695026), galnt4 (100695295), galnt17 (100695623), galnt1 (100696109), galnt16 (100698305), galnt2 (100698430), 100700530, galnt14 (100700826), galnt9 (100701278), galnt3 (100701371), 100702028, galnt15 (100703000), galnt7 (100704649), galnt6 (100705948), galnt5 (100707020), galnt13 (100707286), 100711140, 100711410, 100712284, 100712550, 109194212, 109200464.
2) Tn antigen => Thomsen-Friedenreich antigen. UDP-D-galactose + Tn antigen <=> UDP + Thomsen-Friedenreich antigen (R05908, EC 2.4.1.122). Catalysed by glycoprotein-N-acetylgalactosamine 3-beta-galactosyltransferase: 100700717, 100700985, c1galt1la (100705155); C1GALT1-specific chaperone 1: c1galt1c1 (100694593).
3) Thomsen-Friedenreich antigen => (Gal)1 (GalNAc)1 (GlcNAc)1 (Ser/Thr)1. UDP-N-acetyl-D-glucosamine + Thomsen-Friedenreich antigen <=> UDP + G00025 (R05912, EC 2.4.1.102). Catalysed by beta-1,3-galactosyl-O-glycosyl-glycoprotein beta-1,6-N-acetylglucosaminyltransferase: 100695077, 100695236, 100695500, 100711034, 102079779, 109194425, 109201782, 109204432; N-acetylglucosaminyltransferase 3, mucin type: 109202906, 109202907, 109202908; beta-1,6-N-acetylglucosaminyltransferase 4: gcnt4 (100694182).
4) From the product of step 1: Tn antigen => (GalNAc)1 (GlcNAc)1 (Ser/Thr)1. Reaction R05909. No gene is listed for this step.
5) (GalNAc)1 (GlcNAc)1 (Ser/Thr)1 => (GalNAc)1 (GlcNAc)2 (Ser/Thr)1. UDP-N-acetyl-D-glucosamine + G00028 <=> UDP + G00029 (R05915, EC 2.4.1.148). Catalysed by N-acetylglucosaminyltransferase 3, mucin type: 109202906, 109202907, 109202908.
6) From the product of step 1: Tn antigen => (GalNAc)1 (GlcNAc)1 (Ser/Thr)1. UDP-N-acetyl-D-glucosamine + Tn antigen <=> UDP + G00031 (R05910, EC 2.4.1.102). Catalysed by beta-1,3-galactosyl-O-glycosyl-glycoprotein beta-1,6-N-acetylglucosaminyltransferase: 100695077, 100695236, 100695500, 100711034, 102079779, 109194425, 109201782, 109204432.

## Further reactions
Tn antigen => Sialyl-Tn antigen. CMP-N-acetylneuraminate + Tn antigen <=> CMP + Sialyl-Tn antigen (R05911, EC 2.4.3.3). Catalysed by alpha-N-acetylgalactosaminide alpha-2,6-sialyltransferase (sialyltransferase 7A): 100691443, 100691711, 100691981, 100692518, 100698116, 100708495, 100708765, 100709034, 106097985, 109203140, 112847711.
Thomsen-Friedenreich antigen => Sialyl T antigen. CMP-N-acetylneuraminate + Thomsen-Friedenreich antigen <=> CMP + Sialyl T antigen (R05913, EC 2.4.3.4). Catalysed by beta-galactoside alpha-2,3-sialyltransferase (sialyltransferase 4A): 100712274; beta-galactoside alpha-2,3-sialyltransferase (sialyltransferase 4B): st3gal2 (100693408).
Sialyl T antigen => (Gal)1 (GalNAc)1 (Neu5Ac)2 (Ser/Thr)1. CMP-N-acetylneuraminate + Sialyl T antigen <=> CMP + G00027 (R05914, EC 2.4.3.3, 2.4.3.7). Catalysed by N-acetylgalactosaminide alpha-2,6-sialyltransferase (sialyltransferase 7C): st6galnac3 (100708358); N-acetylgalactosaminide alpha-2,6-sialyltransferase (sialyltransferase 7D): st6galnac4 (100701389); alpha-N-acetylgalactosaminide alpha-2,6-sialyltransferase (sialyltransferase 7A): 100691443, 100691711, 100691981, 100692518, 100698116, 100708495, 100708765, 100709034, 106097985, 109203140, 112847711; alpha-N-acetylgalactosaminide alpha-2,6-sialyltransferase (sialyltransferase 7B): st6galnac (100690385), st6galnac2 (100691173).
Thomsen-Friedenreich antigen => (Gal)1 (GalNAc)1 (Neu5Ac)1 (Ser/Thr)1. CMP-N-acetylneuraminate + Thomsen-Friedenreich antigen <=> CMP + G10794 (R12704, EC 2.4.3.3). Catalysed by alpha-N-acetylgalactosaminide alpha-2,6-sialyltransferase (sialyltransferase 7A): 100691443, 100691711, 100691981, 100692518, 100698116, 100708495, 100708765, 100709034, 106097985, 109203140, 112847711; alpha-N-acetylgalactosaminide alpha-2,6-sialyltransferase (sialyltransferase 7B): st6galnac, st6galnac2.
Thomsen-Friedenreich antigen => (Gal)1 (GalNAc)1 (GlcNAc)1 (Ser/Thr)1. UDP-N-acetyl-D-glucosamine + Thomsen-Friedenreich antigen <=> UDP + G13153 (R12705). Catalysed by beta-1,3-N-acetylglucosaminyltransferase 3: 100700249, 100710618, b3gnt3 (102077342).
(GalNAc)1 (GlcNAc)1 (Ser/Thr)1 => (Gal)1 (GalNAc)1 (GlcNAc)1 (Ser/Thr)1. UDP-D-galactose + G00031 <=> UDP + G00032 (R07628, EC 2.4.1.-). Catalysed by beta-1,4-galactosyltransferase 5: b4galt5 (100696774).
